Molybdopterin biosynthesis in Wickerhamiella sorbophila

Class: Cofactor biosynthesis. Proteins placed by automatic annotation (unreviewed entries).

Member: molybdopterin molybdotransferase (EC 2.10.1.1); molybdopterin adenylyltransferase (EC 2.7.7.75). Genes: B9G98_03874 (A0A2T0FMP1)
  adenylyl-molybdopterin + molybdate = Mo-molybdopterin + AMP + H(+) [RHEA:35047]
  molybdopterin + ATP + H(+) = adenylyl-molybdopterin + diphosphate [RHEA:31331]
Member: GTP 3',8-cyclase (EC 4.1.99.22). Genes: B9G98_00750 (A0A2T0FDU1)
  GTP + AH2 + S-adenosyl-L-methionine = (8S)-3',8-cyclo-7,8-dihydroguanosine 5'-triphosphate + 5'-deoxyadenosine + L-methionine + A + H(+) [RHEA:49576]
Member: cyclic pyranopterin monophosphate synthase (EC 4.6.1.17). Genes: B9G98_00751 (A0A2T0FDS4)
  (8S)-3',8-cyclo-7,8-dihydroguanosine 5'-triphosphate = cyclic pyranopterin phosphate + diphosphate [RHEA:49580]
